Mureine biosynthesis in Peterkaempfera bronchialis DSM 106435

Genome GCF_003258605.2 (Actinomycetota); 11 of 11 orthologous groups present.

- MurA, UDP-N-acetylglucosamine enolpyruvyl transferase (COG0766; EC 2.5.1.7): C7M71_RS04745 (WP_111495199.1, 509 aa), C7M71_RS04985 (WP_111491804.1, 438 aa), C7M71_RS10315 (WP_111491708.1, 446 aa)
- MurB, UDP-N-acetylmuramate dehydrogenase (COG0812; 1.3.1.98): C7M71_RS04975 (WP_111491805.1, 335 aa), C7M71_RS12140 (WP_111489983.1, 351 aa)
- MurC, UDP-N-acetylmuramate-alanine ligase (COG0773; EC 6.3.2.8): C7M71_RS23340 (WP_265737673.1, 471 aa)
- MurD, UDP-N-acetylmuramoylalanine-D-glutamate ligase (COG0771; EC 6.3.2.9): C7M71_RS06105 (WP_111490752.1, 491 aa)
- MurE, UDP-N-acetylmuramyl tripeptide synthase (COG0769; EC 6.3.2.13): C7M71_RS01835 (WP_111491854.1, 422 aa), C7M71_RS06120 (WP_229758564.1, 586 aa)
- MurF, UDP-N-acetylmuramyl pentapeptide synthase (COG0770; EC 6.3.2.10): C7M71_RS06115 (WP_111490750.1, 475 aa)
- Rfe, UDP-N-acetylmuramyl pentapeptide phosphotransferase/UDP-N-acetylglucosamine-1-phosphate transferase (COG0472; EC 2.7.8.13): C7M71_RS06110 (WP_111490751.1, 353 aa), C7M71_RS20730 (WP_111490813.1, 444 aa)
- MurG, UDP-N-acetylglucosamine:LPS N-acetylglucosamine transferase (COG0707; EC 2.4.1.227): C7M71_RS06095 (WP_111490754.1, 369 aa), C7M71_RS28920 (WP_111490867.1, 364 aa)
- MurI, Glutamate racemase (COG0796; EC 5.1.1.3): C7M71_RS03410 (WP_114914655.1, 263 aa)
- DdlA, D-alanine-D-alanine ligase (COG1181; EC 6.3.2.4): C7M71_RS10260 (WP_229758647.1, 364 aa), C7M71_RS21425 (WP_111491163.1, 385 aa)
- Alr, Alanine racemase (COG0787; EC 5.1.1.1): C7M71_RS10255 (WP_111491904.1, 407 aa), C7M71_RS11690 (WP_111495190.1, 384 aa), C7M71_RS15385 (WP_111491427.1, 343 aa), C7M71_RS18450 (WP_111490456.1, 343 aa)
